One subsystem of ecModel_batch (Yeast-Species-GEMs, ec_Tetrapisispora_phaffii_GEM), a genome-scale metabolic model of Tetrapisispora phaffii: 87 reactions and 34 genes.

1. 2-methylcitrate synthase, EC 2.3.3.1
   H2O + oxaloacetate + propionyl-CoA → 2-methylcitrate + CoA + H+  (mitochondrion)
   Genes: CIT3 [I2H1R7_TETBL]

2. homocitrate synthase, EC 2.3.3.14
   2-oxoglutarate + acetyl-CoA + H2O → CoA + H+ + homocitrate  (nucleus)
   Genes: LYS21 [I2GW85_TETBL] or LYS20 [YDL182W]

3. isocitrate dehydrogenase (NADP+), peroxisomal, EC 1.1.1.42
   isocitrate + NADP(+) → 2-oxoglutarate + CO2 + NADPH  (peroxisome)
   Genes: IDP3 [YNL009W]

4. aspartate transaminase (No1)
   2-oxoglutarate [peroxisome] + L-aspartate [peroxisome] + 8.6266e-07 prot_I2H048 [cytoplasm] → L-glutamate [peroxisome] + oxaloacetate [peroxisome]
   Genes: AAT2 [I2H048_TETBL]

5. tyrosine transaminase (No1)
   3-(4-hydroxyphenyl)pyruvate [peroxisome] + L-glutamate [peroxisome] + 1.9841e-05 prot_I2H048 [cytoplasm] → 2-oxoglutarate [peroxisome] + L-tyrosine [peroxisome]
   Genes: AAT2 [I2H048_TETBL]

6. L-erythro-4-hydroxyglutamate:2-oxoglutarate aminotransferase (No1)
   2-oxoglutarate [peroxisome] + erythro-4-hydroxy-L-glutamic acid [peroxisome] + 8.6266e-07 prot_I2H048 [cytoplasm] → 4-hydroxy-2-oxoglutarate [peroxisome] + L-glutamate [peroxisome]
   Genes: AAT2 [I2H048_TETBL]

7. aspartate transaminase (reversible) (No1)
   L-glutamate [peroxisome] + oxaloacetate [peroxisome] + 4.8393e-07 prot_I2H048 [cytoplasm] → 2-oxoglutarate [peroxisome] + L-aspartate [peroxisome]
   Genes: AAT2 [I2H048_TETBL]

8. citrate synthase, peroxisomal, EC 2.3.3.16
   acetyl-CoA + H2O + oxaloacetate → citrate + CoA + H+  (peroxisome)
   Genes: CIT2 [YCR005C]

9. 2-oxo-4-methyl-3-carboxypentanoate decarboxylation (No1)
   (2S)-2-isopropyl-3-oxosuccinate [mitochondrion] + H+ [mitochondrion] + 2.2474e-07 prot_I2H598 [cytoplasm] → 4-methyl-2-oxopentanoate [mitochondrion] + CO2 [mitochondrion]
   Genes: BAT1 [I2H598_TETBL]

10. leucine transaminase (reversible) (No1)
   4-methyl-2-oxopentanoate [mitochondrion] + L-glutamate [mitochondrion] + 2.584e-07 prot_I2H598 [cytoplasm] → 2-oxoglutarate [mitochondrion] + L-leucine [mitochondrion]
   Genes: BAT1 [I2H598_TETBL]

11. L-alanine transaminase, EC 2.6.1.2
   2-oxoglutarate + L-alanine → L-glutamate + pyruvate  (mitochondrion)
   Genes: ALT1 [I2H643_TETBL]

12. acteylornithine transaminase, EC 2.6.1.11
   2-acetamido-5-oxopentanoate + L-glutamate → 2-oxoglutarate + N(2)-acetyl-L-ornithine  (mitochondrion)
   Genes: ARG8 [I2H7G1_TETBL]

13. homocitrate synthase, EC 2.3.3.14
   2-oxoglutarate + acetyl-CoA + H2O → CoA + H+ + homocitrate  (mitochondrion)
   Genes: LYS21 [I2GW85_TETBL] or LYS20 [YDL182W]

14. 2-methylcitrate dehydratase, EC 4.2.1.36
   homocitrate → but-1-ene-1,2,4-tricarboxylic acid + H2O  (mitochondrion)
   Genes: LYS4 [I2GUZ4_TETBL]

15. 2-methylcitrate dehydratase (reversible), EC 4.2.1.36
   but-1-ene-1,2,4-tricarboxylic acid + H2O → homocitrate  (mitochondrion)
   Genes: LYS4 [I2GUZ4_TETBL]

16. homoacontinate hydratase (arm)
   but-1-ene-1,2,4-tricarboxylic acid + H2O → pmet_r_0542  (mitochondrion)
   Genes: ACO2 [I2H0B0_TETBL] or LYS4 [I2GUZ4_TETBL]

17. homoacontinate hydratase (No1)
   pmet_r_0542 [mitochondrion] + 0.00037037 prot_I2H0B0 [cytoplasm] → homoisocitrate [mitochondrion]
   Genes: ACO2 [I2H0B0_TETBL]

18. homoisocitrate dehydrogenase, EC 1.1.1.87
   homoisocitrate + NAD → 2-oxoadipic acid + CO2 + H+ + NADH  (mitochondrion)
   Genes: LYS12 [I2GZ68_TETBL]

19. homoacontinate hydratase (reversible) (arm)
   homoisocitrate → pmet_r_0542_REV  (mitochondrion)
   Genes: ACO2 [I2H0B0_TETBL] or LYS4 [I2GUZ4_TETBL]

20. homoacontinate hydratase (reversible) (No1)
   1.382e-10 prot_I2H0B0 [cytoplasm] + pmet_r_0542_REV [mitochondrion] → but-1-ene-1,2,4-tricarboxylic acid [mitochondrion] + H2O [mitochondrion]
   Genes: ACO2 [I2H0B0_TETBL]

21. homoacontinate hydratase (reversible) (No2)
   1.382e-10 prot_I2GUZ4 [cytoplasm] + pmet_r_0542_REV [mitochondrion] → but-1-ene-1,2,4-tricarboxylic acid [mitochondrion] + H2O [mitochondrion]
   Genes: LYS4 [I2GUZ4_TETBL]

22. homoacontinate hydratase (No2)
   pmet_r_0542 [mitochondrion] + 0.00037037 prot_I2GUZ4 [cytoplasm] → homoisocitrate [mitochondrion]
   Genes: LYS4 [I2GUZ4_TETBL]

23. isoleucine transaminase (No1)
   2-oxoglutarate [mitochondrion] + L-isoleucine [mitochondrion] + 2.584e-07 prot_I2H598 [cytoplasm] → (S)-3-methyl-2-oxopentanoate [mitochondrion] + L-glutamate [mitochondrion]
   Genes: BAT1 [I2H598_TETBL]

24. isoleucine transaminase (reversible) (No1)
   (S)-3-methyl-2-oxopentanoate [mitochondrion] + L-glutamate [mitochondrion] + 2.584e-07 prot_I2H598 [cytoplasm] → 2-oxoglutarate [mitochondrion] + L-isoleucine [mitochondrion]
   Genes: BAT1 [I2H598_TETBL]

25. L-erythro-4-hydroxyglutamate:2-oxoglutarate aminotransferase (No1)
   2-oxoglutarate [mitochondrion] + erythro-4-hydroxy-L-glutamic acid [mitochondrion] + 8.6266e-07 prot_I2H8S6 [cytoplasm] → 4-hydroxy-2-oxoglutarate [mitochondrion] + L-glutamate [mitochondrion]
   Genes: AAT1 [I2H8S6_TETBL]

26. L-alanine transaminase (reversible), EC 2.6.1.2
   L-glutamate + pyruvate → 2-oxoglutarate + L-alanine  (mitochondrion)
   Genes: ALT1 [I2H643_TETBL]

27. leucine transaminase (No1)
   2-oxoglutarate [mitochondrion] + L-leucine [mitochondrion] + 3.0933e-07 prot_I2H598 [cytoplasm] → 4-methyl-2-oxopentanoate [mitochondrion] + L-glutamate [mitochondrion]
   Genes: BAT1 [I2H598_TETBL]

28. aspartate transaminase (No1)
   L-glutamate [mitochondrion] + oxaloacetate [mitochondrion] + 4.8393e-07 prot_I2H8S6 [cytoplasm] → 2-oxoglutarate [mitochondrion] + L-aspartate [mitochondrion]
   Genes: AAT1 [I2H8S6_TETBL]

29. valine transaminase, mitochondiral (No1)
   2-oxoglutarate [mitochondrion] + L-valine [mitochondrion] + 2.2474e-07 prot_I2H598 [cytoplasm] → 3-methyl-2-oxobutanoate [mitochondrion] + L-glutamate [mitochondrion]
   Genes: BAT1 [I2H598_TETBL]

30. 2-isopropylmalate synthase, EC 2.3.3.13
   3-methyl-2-oxobutanoate + acetyl-CoA + H2O → 2-isopropylmalate + CoA + H+  (mitochondrion)
   Genes: LEU4 [I2GXX6_TETBL]

31. valine transaminase, mitochondiral (reversible) (No1)
   3-methyl-2-oxobutanoate [mitochondrion] + L-glutamate [mitochondrion] + 2.584e-07 prot_I2H598 [cytoplasm] → 2-oxoglutarate [mitochondrion] + L-valine [mitochondrion]
   Genes: BAT1 [I2H598_TETBL]

32. N-acteylglutamate synthase (arm)
   acetyl-CoA + L-glutamate → pmet_r_0761  (mitochondrion)
   Genes: ARG2 [I2H126_TETBL] or ARG7 [I2H0J2_TETBL]

33. N-acteylglutamate synthase (No1)
   pmet_r_0761 [mitochondrion] + 1.1273e-06 prot_I2H126 [cytoplasm] → CoA [mitochondrion] + H+ [mitochondrion] + N-acetyl-L-glutamate [mitochondrion]
   Genes: ARG2 [I2H126_TETBL]

34. acetylglutamate kinase, EC 1.2.1.38, 2.7.2.8
   ATP + N-acetyl-L-glutamate → ADP + N-acetyl-L-gamma-glutamyl phosphate  (mitochondrion)
   Genes: ARG5,6 [I2H1L3_TETBL]

35. N-acetyl-g-glutamyl-phosphate reductase, EC 1.2.1.38, 2.7.2.8
   H+ + N-acetyl-L-gamma-glutamyl phosphate + NADPH → 2-acetamido-5-oxopentanoate + NADP(+) + phosphate  (mitochondrion)
   Genes: ARG5,6 [I2H1L3_TETBL]

36. isocitrate dehydrogenase (No1)
   isocitrate [mitochondrion] + NADP(+) [mitochondrion] + 4.7646e-06 prot_I2H0P2 [cytoplasm] → 2-oxoglutarate [mitochondrion] + CO2 [mitochondrion] + NADPH [mitochondrion]
   Genes: IDP1 [I2H0P2_TETBL]

37. N-acteylglutamate synthase (reversible) (arm)
   CoA + H+ + N-acetyl-L-glutamate → pmet_r_0761_REV  (mitochondrion)
   Genes: ARG2 [I2H126_TETBL] or ARG7 [I2H0J2_TETBL]

38. N-acteylglutamate synthase (reversible) (No1)
   1.1273e-06 prot_I2H126 [cytoplasm] + pmet_r_0761_REV [mitochondrion] → acetyl-CoA [mitochondrion] + L-glutamate [mitochondrion]
   Genes: ARG2 [I2H126_TETBL]

39. citrate synthase, EC 2.3.3.1
   acetyl-CoA + H2O + oxaloacetate → citrate + CoA + H+  (mitochondrion)
   Genes: CIT1 [I2H3H6_TETBL] or CIT3 [I2H1R7_TETBL]

40. citrate to cis-aconitate(3-), EC 4.2.1.3
   citrate → cis-aconitate + H2O  (mitochondrion)
   Genes: ACO1 [YLR304C]

41. cis-aconitate(3-) to isocitrate, EC 4.2.1.3
   cis-aconitate + H2O → isocitrate  (mitochondrion)
   Genes: ACO1 [YLR304C]

42. isocitrate dehydrogenase (NAD+), EC 1.1.1.41
   isocitrate + NAD → 2-oxoglutarate + CO2 + NADH  (mitochondrion)
   Genes: IDH1 [I2GZG0_TETBL] and IDH2 [I2GY64_TETBL]

43. cis-aconitate(3-) to isocitrate (reversible), EC 4.2.1.3
   isocitrate → cis-aconitate + H2O  (mitochondrion)
   Genes: ACO1 [YLR304C]

44. citrate to cis-aconitate(3-) (reversible), EC 4.2.1.3
   cis-aconitate + H2O → citrate  (mitochondrion)
   Genes: ACO1 [YLR304C]

45. ornithine transacetylase (No1)
   L-glutamate [mitochondrion] + N(2)-acetyl-L-ornithine [mitochondrion] + 1.1273e-06 prot_I2H0J2 [cytoplasm] → N-acetyl-L-glutamate [mitochondrion] + ornithine [mitochondrion]
   Genes: ARG7 [I2H0J2_TETBL]

46. N-acteylglutamate synthase (reversible) (No2)
   1.1273e-06 prot_I2H0J2 [cytoplasm] + pmet_r_0761_REV [mitochondrion] → acetyl-CoA [mitochondrion] + L-glutamate [mitochondrion]
   Genes: ARG7 [I2H0J2_TETBL]

47. N-acteylglutamate synthase (No2)
   pmet_r_0761 [mitochondrion] + 1.1273e-06 prot_I2H0J2 [cytoplasm] → CoA [mitochondrion] + H+ [mitochondrion] + N-acetyl-L-glutamate [mitochondrion]
   Genes: ARG7 [I2H0J2_TETBL]

48. 2-aceto-2-hydroxybutanoate synthase (arm)
   2-oxobutanoate + H+ + pyruvate → pmet_r_0016  (mitochondrion)
   Genes: (ILV6 [I2H3M6_TETBL] and ILV2 [I2H8U8_TETBL]) or ILV2 [I2H8U8_TETBL]

49. 2-aceto-2-hydroxybutanoate synthase (No1)
   pmet_r_0016 [mitochondrion] + 1.7253e-05 prot_I2H3M6 [cytoplasm] + 1.7253e-05 prot_I2H8U8 [cytoplasm] → (S)-2-acetyl-2-hydroxybutanoate [mitochondrion] + CO2 [mitochondrion]
   Genes: ILV6 [I2H3M6_TETBL] and ILV2 [I2H8U8_TETBL]

50. ketol-acid reductoisomerase (2-aceto-2-hydroxybutanoate) (No1)
   (S)-2-acetyl-2-hydroxybutanoate [mitochondrion] + H+ [mitochondrion] + NADPH [mitochondrion] + 0.00039683 prot_I2GWX5 [cytoplasm] → (2R,3R)-2,3-dihydroxy-3-methylpentanoate [mitochondrion] + NADP(+) [mitochondrion]
   Genes: ILV5 [I2GWX5_TETBL]

51. dihydroxy-acid dehydratase (2,3-dihydroxy-3-methylpentanoate), EC 4.2.1.9
   (2R,3R)-2,3-dihydroxy-3-methylpentanoate → (S)-3-methyl-2-oxopentanoate + H2O  (mitochondrion)
   Genes: ILV3 [I2H820_TETBL]

52. 2-aceto-2-hydroxybutanoate synthase (No2)
   pmet_r_0016 [mitochondrion] + 1.7253e-05 prot_I2H8U8 [cytoplasm] → (S)-2-acetyl-2-hydroxybutanoate [mitochondrion] + CO2 [mitochondrion]
   Genes: ILV2 [I2H8U8_TETBL]

53. acetolactate synthase (arm)
   H+ + 2 pyruvate → pmet_r_0097  (mitochondrion)
   Genes: (ILV6 [I2H3M6_TETBL] and ILV2 [I2H8U8_TETBL]) or ILV2 [I2H8U8_TETBL]

54. acetolactate synthase (No1)
   3.4507e-05 prot_I2H3M6 [cytoplasm] + 3.4507e-05 prot_I2H8U8 [cytoplasm] + pmet_r_0097 [mitochondrion] → 2-acetyllactic acid [mitochondrion] + CO2 [mitochondrion]
   Genes: ILV6 [I2H3M6_TETBL] and ILV2 [I2H8U8_TETBL]

55. acetohydroxy acid isomeroreductase (No1)
   2-acetyllactic acid [mitochondrion] + H+ [mitochondrion] + NADPH [mitochondrion] + 0.00039683 prot_I2GWX5 [cytoplasm] → (R)-2,3-dihydroxy-3-methylbutanoate [mitochondrion] + NADP(+) [mitochondrion]
   Genes: ILV5 [I2GWX5_TETBL]

56. dihydroxy-acid dehydratase (2,3-dihydroxy-3-methylbutanoate), EC 4.2.1.9
   (R)-2,3-dihydroxy-3-methylbutanoate → 3-methyl-2-oxobutanoate + H2O  (mitochondrion)
   Genes: ILV3 [I2H820_TETBL]

57. acetolactate synthase (No2)
   3.4507e-05 prot_I2H8U8 [cytoplasm] + pmet_r_0097 [mitochondrion] → 2-acetyllactic acid [mitochondrion] + CO2 [mitochondrion]
   Genes: ILV2 [I2H8U8_TETBL]

58. 2-aminoadipate transaminase, EC 2.6.1.39, 2.6.1.57, 2.6.1.7
   2-oxoadipic acid + L-glutamate → 2-oxoglutarate + L-2-aminoadipate  (cytoplasm)
   Genes: YER152C [I2GZS2_TETBL]

59. isoleucine transaminase, EC 2.6.1.42
   2-oxoglutarate + L-isoleucine → (S)-3-methyl-2-oxopentanoate + L-glutamate  (cytoplasm)
   Genes: BAT2 [YJR148W]

60. isoleucine transaminase (reversible), EC 2.6.1.42
   (S)-3-methyl-2-oxopentanoate + L-glutamate → 2-oxoglutarate + L-isoleucine  (cytoplasm)
   Genes: BAT2 [YJR148W]

61. leucine transaminase, EC 2.6.1.42
   2-oxoglutarate + L-leucine → 4-methyl-2-oxopentanoate + L-glutamate  (cytoplasm)
   Genes: BAT2 [YJR148W]

62. leucine transaminase (reversible), EC 2.6.1.42
   4-methyl-2-oxopentanoate + L-glutamate → 2-oxoglutarate + L-leucine  (cytoplasm)
   Genes: BAT2 [YJR148W]

63. valine transaminase, EC 2.6.1.42
   2-oxoglutarate + L-valine → 3-methyl-2-oxobutanoate + L-glutamate  (cytoplasm)
   Genes: BAT2 [YJR148W]

64. 2-isopropylmalate synthase, EC 2.3.3.13
   3-methyl-2-oxobutanoate + acetyl-CoA + H2O → 2-isopropylmalate + CoA + H+  (cytoplasm)
   Genes: LEU4 [I2GXX6_TETBL] or LEU9 [YOR108W]

65. 2-isopropylmalate hydratase (reversible) (No1)
   2-isopropylmalate + 2.9965e-05 prot_I2GX39 → 2-isopropylmaleic acid + H2O  (cytoplasm)
   Genes: LEU1 [I2GX39_TETBL]

66. 2-isopropylmalate hydratase (No1)
   2-isopropylmaleic acid + H2O + 2.9965e-05 prot_I2GX39 → 2-isopropylmalate  (cytoplasm)
   Genes: LEU1 [I2GX39_TETBL]

67. 3-isopropylmalate dehydratase (reversible) (No1)
   2-isopropylmaleic acid + H2O + 2.9965e-05 prot_I2GX39 → (2R,3S)-3-isopropylmalate  (cytoplasm)
   Genes: LEU1 [I2GX39_TETBL]

68. 3-isopropylmalate dehydrogenase, EC 1.1.1.85
   (2R,3S)-3-isopropylmalate + NAD → (2S)-2-isopropyl-3-oxosuccinate + H+ + NADH  (cytoplasm)
   Genes: LEU2 [I2H0R4_TETBL]

69. 2-oxo-4-methyl-3-carboxypentanoate decarboxylation, EC 2.6.1.42
   (2S)-2-isopropyl-3-oxosuccinate + H+ → 4-methyl-2-oxopentanoate + CO2  (cytoplasm)
   Genes: BAT2 [YJR148W]

70. 3-isopropylmalate dehydratase (No1)
   (2R,3S)-3-isopropylmalate + 2.9965e-05 prot_I2GX39 → 2-isopropylmaleic acid + H2O  (cytoplasm)
   Genes: LEU1 [I2GX39_TETBL]

71. valine transaminase (reversible), EC 2.6.1.42
   3-methyl-2-oxobutanoate + L-glutamate → 2-oxoglutarate + L-valine  (cytoplasm)
   Genes: BAT2 [YJR148W]

72. 2-aminoadipate transaminase (reversible), EC 2.6.1.39, 2.6.1.57, 2.6.1.7
   2-oxoglutarate + L-2-aminoadipate → 2-oxoadipic acid + L-glutamate  (cytoplasm)
   Genes: YER152C [I2GZS2_TETBL]

73. aspartate transaminase (reversible) (arm)
   L-glutamate + oxaloacetate → pmet_r_0216_REV  (cytoplasm)
   Genes: AAT2 [I2H048_TETBL] or AAT1 [I2H8S6_TETBL]

74. aspartate transaminase (reversible) (No1)
   4.8393e-07 prot_I2H048 + pmet_r_0216_REV → 2-oxoglutarate + L-aspartate  (cytoplasm)
   Genes: AAT2 [I2H048_TETBL]

75. isocitrate dehydrogenase (NADP) (reversible), EC 1.1.1.42
   2-oxoglutarate + CO2 + NADPH → isocitrate + NADP(+)  (cytoplasm)
   Genes: IDP2 [YLR174W]

76. isocitrate dehydrogenase (NADP), EC 1.1.1.42
   isocitrate + NADP(+) → 2-oxoglutarate + CO2 + NADPH  (cytoplasm)
   Genes: IDP2 [YLR174W]

77. aspartate transaminase (arm)
   2-oxoglutarate + L-aspartate → pmet_r_0216  (cytoplasm)
   Genes: AAT2 [I2H048_TETBL] or AAT1 [I2H8S6_TETBL]

78. aspartate transaminase (No1)
   pmet_r_0216 + 8.6266e-07 prot_I2H048 → L-glutamate + oxaloacetate  (cytoplasm)
   Genes: AAT2 [I2H048_TETBL]

79. aspartate transaminase (No2)
   pmet_r_0216 + 8.6266e-07 prot_I2H8S6 → L-glutamate + oxaloacetate  (cytoplasm)
   Genes: AAT1 [I2H8S6_TETBL]

80. L-erythro-4-hydroxyglutamate:2-oxoglutarate aminotransferase (No1)
   2-oxoglutarate + erythro-4-hydroxy-L-glutamic acid + 8.6266e-07 prot_I2H048 → 4-hydroxy-2-oxoglutarate + L-glutamate  (cytoplasm)
   Genes: AAT2 [I2H048_TETBL]

81. cis-aconitate(3-) to isocitrate (reversible), EC 4.2.1.3
   isocitrate → cis-aconitate + H2O  (cytoplasm)
   Genes: ACO1 [YLR304C]

82. cis-aconitate(3-) to isocitrate, EC 4.2.1.3
   cis-aconitate + H2O → isocitrate  (cytoplasm)
   Genes: ACO1 [YLR304C]

83. citrate to cis-aconitate(3-), cytoplasmic (reversible), EC 4.2.1.3
   cis-aconitate + H2O → citrate  (cytoplasm)
   Genes: ACO1 [YLR304C]

84. citrate to cis-aconitate(3-), cytoplasmic, EC 4.2.1.3
   citrate → cis-aconitate + H2O  (cytoplasm)
   Genes: ACO1 [YLR304C]

85. aspartate kinase (No1)
   ATP + L-aspartate + 1.2237e-06 prot_I2H3G3 → 4-phospho-L-aspartate + ADP  (cytoplasm)
   Genes: HOM3 [I2H3G3_TETBL]

86. aspartate-semialdehyde dehydrogenase, EC 1.2.1.11
   4-phospho-L-aspartate + H+ + NADPH → L-aspartate 4-semialdehyde + NADP(+) + phosphate  (cytoplasm)
   Genes: HOM2 [I2H7Q6_TETBL]

87. aspartate transaminase (reversible) (No2)
   4.8393e-07 prot_I2H8S6 + pmet_r_0216_REV → 2-oxoglutarate + L-aspartate  (cytoplasm)
   Genes: AAT1 [I2H8S6_TETBL]

Genes: YER152C, LEU4, LEU9, LYS4, CIT3, BAT2, LEU2, ARG5,6, ARG8, HOM2, ACO1, CIT1, CIT2, ILV3, LYS21, LYS20, LYS12, IDH1, IDH2, IDP2, IDP3, ALT1, ILV6, ILV2, LEU1, BAT1, ILV5, HOM3, AAT2, AAT1, ACO2, ARG2, ARG7, IDP1

Subsystem: 2-Oxocarboxylic acid metabolism